# Exopolysaccharide biosynthesis - Streptomyces pristinaespiralis
KEGG pathway spri00543
Organism: Streptomyces pristinaespiralis (Prokaryotes > Bacteria > Actinomycetota > Streptomyces)
The steps and any description are KEGG's general ones. This genome's genes are matched to them by orthology.
Class: Metabolism > Glycan biosynthesis and metabolism

Genes
* SPRI_2525: transferase [K02851; EC 2.7.8.33, 2.7.8.35]
